Organism: Fusarium acutatum. Proteins placed by automatic annotation (unreviewed entries).

Sub-pathway: acetoacetate from (S)-3-hydroxy-3-methylglutaryl-CoA
Step 1 of 1: hydroxymethylglutaryl-CoA lyase (EC 4.1.3.4). Genes: FACUT_2778 (A0A8H4K0N9)
  (3S)-3-hydroxy-3-methylglutaryl-CoA = acetoacetate + acetyl-CoA [RHEA:24404]

Pathway: (S)-3-hydroxy-3-methylglutaryl-CoA degradation (metabolic intermediate metabolism) in Fusarium acutatum.
